Gluconeogenesis in Trichosporon asahii var. asahii CBS 8904

Class: Carbohydrate biosynthesis. Proteins placed by automatic annotation (unreviewed entries).

Member: triose-phosphate isomerase (EC 5.3.1.1). Genes: A1Q2_03233 (K1W079)
  D-glyceraldehyde 3-phosphate = dihydroxyacetone phosphate [RHEA:18585]
Member: phosphoenolpyruvate carboxykinase (ATP) (EC 4.1.1.49). Genes: A1Q2_06311 (K1V5U5)
  oxaloacetate + ATP = phosphoenolpyruvate + ADP + CO2 [RHEA:18617]
Member: pyruvate carboxylase (EC 6.4.1.1). Genes: A1Q2_01507 (K1VUK6)
  hydrogencarbonate + pyruvate + ATP = oxaloacetate + ADP + phosphate + H(+) [RHEA:20844]
